Viral life cycle - HIV-1 - Vibrio owensii
KEGG pathway vow03250
Organism: Vibrio owensii (Prokaryotes > Bacteria > other Gammaproteobacteria > Vibrio)
Genes are placed on KEGG's reference pathway by orthology. The organism may not use every step.
Class: Genetic Information Processing > Information processing in viruses

[Genes]
* A9237_12255: peptidyl-prolyl cis-trans isomerase [K03767; EC 5.2.1.8]
